Butanoate metabolism - Kaistella flava (ex Peng et al. 2021)
KEGG pathway kfa00650
Organism: Kaistella flava (ex Peng et al. 2021) (Prokaryotes > Bacteria > Bacteroidota > Kaistella)
Projected from a reference pathway through KEGG orthologs, so not all of it need apply to this organism.
Only part of this genome's gene assignments is listed here.
Class: Metabolism > Carbohydrate metabolism

Reactions:
  Acetyl-CoA <=> Acetoacetyl-CoA. 2 Acetyl-CoA <=> CoA + Acetoacetyl-CoA (R00238, EC 2.3.1.9). Catalysed by acetyl-CoA C-acetyltransferase: Q73A0000_04500.
  (S)-3-Hydroxy-3-methylglutaryl-CoA => Acetoacetate + Acetyl-CoA. (S)-3-Hydroxy-3-methylglutaryl-CoA <=> Acetyl-CoA + Acetoacetate (R01360, EC 4.1.3.4). Catalysed by hydroxymethylglutaryl-CoA lyase: Q73A0000_13265.
  Succinate semialdehyde => Succinate. Succinate semialdehyde + NAD+ + H2O <=> Succinate + NADH + H+ (R00713, EC 1.2.1.16). Catalysed by succinate-semialdehyde dehydrogenase / glutarate-semialdehyde dehydrogenase: Q73A0000_15555.
  Succinate semialdehyde => Succinate. Succinate semialdehyde + NADP+ + H2O <=> Succinate + NADPH + H+ (R00714, EC 1.2.1.16, 1.2.1.79). Catalysed by succinate-semialdehyde dehydrogenase / glutarate-semialdehyde dehydrogenase: Q73A0000_15555.
  Acetoacetate <=> Acetoacetyl-CoA. Succinyl-CoA + Acetoacetate <=> Succinate + Acetoacetyl-CoA (R00410, EC 2.8.3.5). Catalysed by 3-oxoacid CoA-transferase subunit A: Q73A0000_06065; 3-oxoacid CoA-transferase subunit B: Q73A0000_06025.
  Succinate <=> Fumarate. Quinone + Succinate <=> Hydroquinone + Fumarate (R02164, EC 1.3.5.1). Catalysed by succinate dehydrogenase flavoprotein subunit: Q73A0000_14500; succinate dehydrogenase iron-sulfur subunit: Q73A0000_14505; succinate dehydrogenase cytochrome b subunit: Q73A0000_14495.
  Crotonoyl-CoA <=> (S)-3-Hydroxybutanoyl-CoA. (S)-3-Hydroxybutanoyl-CoA <=> Crotonoyl-CoA + H2O (R03026, EC 4.2.1.150). Catalysed by short-chain-enoyl-CoA hydratase: Q73A0000_13555.
  (S)-3-Hydroxybutanoyl-CoA <=> Acetoacetyl-CoA. (S)-3-Hydroxybutanoyl-CoA + NAD+ <=> Acetoacetyl-CoA + NADH + H+ (R01975, EC 1.1.1.35). Catalysed by 3-hydroxyacyl-CoA dehydrogenase: Q73A0000_04605.
  (S)-3-Hydroxybutanoyl-CoA <=> Acetoacetyl-CoA. (S)-3-Hydroxybutanoyl-CoA + NADP+ <=> Acetoacetyl-CoA + NADPH + H+ (R01976, EC 1.1.1.157). Catalysed by 3-hydroxybutyryl-CoA dehydrogenase: Q73A0000_04830, Q73A0000_14720.
